Galactose metabolism - Naegleria gruberi
KEGG pathway ngr00052
Organism: Naegleria gruberi (Eukaryotes > Protists > Heterolobosea > Tetramitia)
The steps and any description are KEGG's general ones. This genome's genes are matched to them by orthology.
Class: Metabolism > Carbohydrate metabolism

Reactions
  D-Galactose <=> Galactitol. D-Galactose + NADH + H+ <=> Galactitol + NAD+ (R01093, EC 1.1.1.21). Catalysed by aldehyde reductase: NAEGRDRAFT_44884.
  D-Tagatose 6-phosphate <=> D-Tagatose 1,6-bisphosphate. D-Tagatose 6-phosphate + ATP <=> D-Tagatose 1,6-bisphosphate + ADP (R03236, EC 2.7.1.11). Catalysed by ATP-dependent phosphofructokinase / diphosphate-dependent phosphofructokinase: NAEGRDRAFT_35679.
  D-Galactose <=> Galactitol. D-Galactose + NADPH + H+ <=> Galactitol + NADP+ (R01095, EC 1.1.1.21). Catalysed by aldehyde reductase: NAEGRDRAFT_44884.
  alpha-D-Glucose <=> alpha-D-Glucose 6-phosphate. ATP + alpha-D-Glucose <=> ADP + alpha-D-Glucose 6-phosphate (R01786, EC 2.7.1.2). Catalysed by glucokinase: NAEGRDRAFT_81163.
  Sucrose => D-Glucose + D-Fructose. Sucrose + H2O <=> D-Fructose + D-Glucose (R00801, EC 3.2.1.20). Catalysed by lysosomal alpha-glucosidase: NAEGRDRAFT_39431, NAEGRDRAFT_70309.
  D-Glucose 1-phosphate <=> UDP-glucose. UTP + D-Glucose 1-phosphate <=> Diphosphate + UDP-glucose (R00289, EC 2.7.7.9). Catalysed by UTP--glucose-1-phosphate uridylyltransferase: NAEGRDRAFT_81056.
  D-Glucose 1-phosphate <=> alpha-D-Glucose 6-phosphate (R00959, EC 5.4.2.2). Catalysed by phosphoglucomutase: NAEGRDRAFT_39110, NAEGRDRAFT_82954.
